MapMan bin: protein > synthesis > ribosomal protein > prokaryotic > unknown organellar > 30S subunit > S16
Species: Physcomitrium patens
Database: MapMan bin assignment (MapMan 3, cosmoss V1.6)
Identifier: 29.2.1.1.3.1.16
Parent bin: protein > synthesis > ribosomal protein > prokaryotic > unknown organellar > 30S subunit

Genes assigned to this bin (6):
Pp1s11_225V6.1, Pp1s11_225V6.2, Pp1s1_176V6.1, Pp1s1_179V6.1, Pp1s38_249V6.1, Pp1s38_249V6.2
